Protein modification > glycosylation > N-linked glycosylation > dolichol-phosphate biosynthesis > dolichol kinase *(DOK)
Solanum tuberosum, MapMan bin assignment (Mercator4 v7, UniTato)

Identifier: 18.1.1.1.4
Parent bin: Protein modification > glycosylation > N-linked glycosylation > dolichol-phosphate biosynthesis

Genes assigned to this bin (1):
- Soltu.DM.06G030330
